UMP biosynthesis via salvage pathway in Desulfobotulus alkaliphilus

Class: Pyrimidine metabolism. Proteins placed by automatic annotation (unreviewed entries).

Sub-pathway: UMP from uracil
Step 1 of 1: uracil phosphoribosyltransferase (EC 2.4.2.9). Genes: upp (LZ24_02320, A0A562RPK4)
  UMP + diphosphate = 5-phospho-alpha-D-ribose 1-diphosphate + uracil [RHEA:13017]
